A KEGG organism pathway
Organism: Geminocystis sp. NIES-3708 (Prokaryotes > Bacteria > Cyanobacteriota > Geminocystis)
The steps and any description are KEGG's general ones. This genome's genes are matched to them by orthology.

Genes:
  GM3708_3318: transcription-repair coupling factor [K03723; EC 5.6.2.4]
  GM3708_2105: excinuclease ABC subunit A [K03701]
  GM3708_1299: excinuclease ABC subunit B [K03702]
  GM3708_890: excinuclease ABC subunit C [K03703]
  GM3708_3276: ATP-dependent DNA helicase UvrD/PcrA [K03657; EC 5.6.2.4]
  GM3708_2874: ATP-dependent DNA helicase UvrD/PcrA/Rep [K03657; EC 5.6.2.4]
  GM3708_531: DNA ligase [K01972; EC 6.5.1.2]

This pathway is Nucleotide excision repair - Geminocystis sp. NIES-3708.
KEGG pathway gee03420
Class: Genetic Information Processing > Replication and repair

Nucleotide excision repair (NER) is a mechanism to recognize and repair bulky DNA damage caused by compounds, environmental carcinogens, and exposure to UV-light. In humans hereditary defects in the NER pathway are linked to at least three diseases: xeroderma pigmentosum (XP), Cockayne syndrome (CS), and trichothiodystrophy (TTD). The repair of damaged DNA involves at least 30 polypeptides within two different sub-pathways of NER known as transcription-coupled repair (TCR-NER) and global genome repair (GGR-NER). TCR refers to the expedited repair of lesions located in the actively transcribed strand of genes by RNA polymerase II (RNAP II). In GGR-NER the first step of damage recognition involves XPC-hHR23B complex together with XPE complex (in prokaryotes, uvrAB complex). The following steps of GGR-NER and TCR-NER are similar.
